One subsystem of Gut microbiome atlas model msp_0987, a genome-scale metabolic model of unclassified Bacteroidales (metagenomic species pangenome msp_0987): 4 reactions.
The model file names no subsystems; reactions are grouped by the subsystem or pathway that their identifiers have in BiGG, VMH, KEGG or MetaCyc, so a group may be only a fragment of its pathway.

reaction | equation | compartment | EC | gene rule | PMID
Selenomethionine methanethiol-lyase (deaminating) | H2O + Selenomethionine ⇌ NH3 + 2-Oxobutyrate + Methaneselenol | cytosol | 4.4.1.11 | - | -
Selenocystathionine L-homocysteine-lyase (deaminating) | H2O + Selenocystathionine → NH3 + Pyruvate + Selenohomocysteine | cytosol | 4.4.1.8 | - | -
Hydrogen selenide:NADP+ oxidoreductase | 3 NADPH + 3 H+ + Selenite → 3 H2O + 3 NADP + Selenide | cytosol | 1.8.1.- | - | -
ATP:selenide, water phosphotransferase | H2O + ATP + Selenide ⇌ Phosphate + AMP + 2 H+ + Selenophosphate | cytosol | 2.7.9.3 | - | -

Subsystem: Selenocompound metabolism